LPS lipid A biosynthesis in Thomasclavelia spiroformis DSM 1552

Class: Bacterial outer membrane biogenesis. Proteins placed by automatic annotation (unreviewed entries).

Member: glucosamine-1-phosphate N-acetyltransferase (EC 2.3.1.157); UDP-N-acetylglucosamine diphosphorylase (EC 2.7.7.23). Genes: glmU (CLOSPI_02276, B1C5A7)
  alpha-D-glucosamine 1-phosphate + acetyl-CoA = N-acetyl-alpha-D-glucosamine 1-phosphate + CoA + H(+) [RHEA:13725]
  N-acetyl-alpha-D-glucosamine 1-phosphate + UTP + H(+) = UDP-N-acetyl-alpha-D-glucosamine + diphosphate [RHEA:13509]
